A KEGG organism pathway
Organism: Sphingobium yanoikuyae (Prokaryotes > Bacteria > Alphaproteobacteria > Sphingobium)
Genes are placed on KEGG's reference pathway by orthology. The organism may not use every step.

Reactions
Benzoyl phosphate => Benzoate. Benzoyl phosphate + H2O <=> Benzoate + Orthophosphate (R01421, EC 3.6.1.7). Catalysed by acylphosphatase: A6768_06750.
3,4-Dihydroxybenzoate => 4-Carboxy-2-hydroxymuconate semialdehyde. 3,4-Dihydroxybenzoate + Oxygen <=> 4-Carboxy-2-hydroxymuconate semialdehyde (R01632, EC 1.13.11.8). Catalysed by protocatechuate 4,5-dioxygenase, alpha chain: ligA (A6768_17480); protocatechuate 4,5-dioxygenase, beta chain: A6768_17475.
(S)-Mandelate <=> (R)-Mandelate (R03791, EC 5.1.2.2). Catalysed by mandelate racemase: A6768_08140.
Crotonoyl-CoA => (S)-3-Hydroxybutanoyl-CoA. (S)-3-Hydroxybutanoyl-CoA <=> Crotonoyl-CoA + H2O (R03026, EC 4.2.1.17). Catalysed by enoyl-CoA hydratase: A6768_04575.
3-O-Methylgallate => 2-Pyrone-4,6-dicarboxylate. 3-O-Methylgallate + Oxygen <=> 2-Pyrone-4,6-dicarboxylate + Methanol (R04280, EC 1.13.11.8). Catalysed by protocatechuate 4,5-dioxygenase, alpha chain: ligA; protocatechuate 4,5-dioxygenase, beta chain: A6768_17475.
2-Pyrone-4,6-dicarboxylate => (1E)-4-Oxobut-1-ene-1,2,4-tricarboxylate. 2-Pyrone-4,6-dicarboxylate + H2O <=> (1E)-4-Oxobut-1-ene-1,2,4-tricarboxylate (R04277, EC 3.1.1.57). Catalysed by 2-pyrone-4,6-dicarboxylate lactonase: A6768_17510.
Gallate => (1E)-4-Oxobut-1-ene-1,2,4-tricarboxylate. Gallate + Oxygen <=> (1E)-4-Oxobut-1-ene-1,2,4-tricarboxylate (R09565, EC 1.13.11.8). Catalysed by protocatechuate 4,5-dioxygenase, alpha chain: ligA; protocatechuate 4,5-dioxygenase, beta chain: A6768_17475.
3-O-Methylgallate => 4-Carboxy-2-hydroxy-6-methoxy-6-oxohexa-2,4-dienoate. 3-O-Methylgallate + Oxygen <=> 4-Carboxy-2-hydroxy-6-methoxy-6-oxohexa-2,4-dienoate (R09272, EC 1.13.11.8). Catalysed by protocatechuate 4,5-dioxygenase, alpha chain: ligA; protocatechuate 4,5-dioxygenase, beta chain: A6768_17475.
2-Hydroxy-2-hydropyrone-4,6-dicarboxylate + NAD+ <=> 2-Pyrone-4,6-dicarboxylate + NADH + H+ (R04278, EC 1.1.1.312). Catalysed by 2-hydroxy-4-carboxymuconate semialdehyde hemiacetal dehydrogenase: A6768_17470.
2-Hydroxy-2-hydropyrone-4,6-dicarboxylate + NADP+ <=> 2-Pyrone-4,6-dicarboxylate + NADPH + H+ (R04279, EC 1.1.1.312). Catalysed by 2-hydroxy-4-carboxymuconate semialdehyde hemiacetal dehydrogenase: A6768_17470.

Name of this pathway: Aminobenzoate degradation - Sphingobium yanoikuyae
KEGG pathway sya00627
Class: Metabolism > Xenobiotics biodegradation and metabolism
